Protoporphyrin-IX biosynthesis in Fuscibacter oryzae

Class: Porphyrin-containing compound metabolism. Proteins placed by automatic annotation (unreviewed entries).

Sub-pathway: 5-aminolevulinate from glycine
Step 1 of 1: 5-aminolevulinate synthase (EC 2.3.1.37). Genes: hemA (JI744_03280, A0A8J7MLR2)
  succinyl-CoA + glycine + H(+) = 5-aminolevulinate + CO2 + CoA [RHEA:12921]

Sub-pathway: coproporphyrinogen-III from 5-aminolevulinate
Step 1 of 4: porphobilinogen synthase (EC 4.2.1.24). Genes: hemB (JI744_05130, A0A8J7SS69)
  2 5-aminolevulinate = porphobilinogen + 2 H2O + H(+) [RHEA:24064]
Step 2 of 4: hydroxymethylbilane synthase (EC 2.5.1.61). Genes: hemC (JI744_01560, A0A8J7SQH7)
  4 porphobilinogen + H2O = hydroxymethylbilane + 4 NH4(+) [RHEA:13185]
Step 4 of 4: uroporphyrinogen decarboxylase (EC 4.1.1.37). Genes: hemE (JI744_01565, A0A8J7MNX3)
  uroporphyrinogen III + 4 H(+) = coproporphyrinogen III + 4 CO2 [RHEA:19865]

Sub-pathway: protoporphyrinogen-IX from coproporphyrinogen-III (AdoMet route)
Step 1 of 1: coproporphyrinogen dehydrogenase (EC 1.3.98.3). Genes: hemN (JI744_00490, A0A8J7MMU7)
  coproporphyrinogen III + 2 S-adenosyl-L-methionine = protoporphyrinogen IX + 2 5'-deoxyadenosine + 2 L-methionine + 2 CO2 [RHEA:15425]

Sub-pathway: protoporphyrin-IX from protoporphyrinogen-IX
Step 1 of 1. Genes: hemJ (JI744_13180, A0A8J7STZ1)
  protoporphyrinogen IX + 3 A = protoporphyrin IX + 3 AH2 [RHEA:62000]
